Streptomycin biosynthesis - Allochromatium tepidum
KEGG pathway atep00521
Organism: Allochromatium tepidum (Prokaryotes > Bacteria > other Gammaproteobacteria > Allochromatium)
The steps and any description are KEGG's general ones. This genome's genes are matched to them by orthology.
Class: Metabolism > Biosynthesis of other secondary metabolites

dTDP-L-Rha biosynthesis, Glc-1P => dTDP-L-Rha (module M00793, complete in this genome)
(1) D-Glucose 1-phosphate => dTDP-glucose. dTTP + D-Glucose 1-phosphate <=> Diphosphate + dTDP-glucose (R02328, EC 2.7.7.24). Catalysed by glucose-1-phosphate thymidylyltransferase: rmlA (Atep_26910).
(2) dTDP-glucose => dTDP-4-oxo-6-deoxy-D-glucose. dTDP-glucose <=> dTDP-4-oxo-6-deoxy-D-glucose + H2O (R06513, EC 4.2.1.46). Catalysed by dTDP-glucose 4,6-dehydratase: rfbB (Atep_26900).
(3) dTDP-4-oxo-6-deoxy-D-glucose <=> dTDP-4-dehydro-beta-L-rhamnose (R06514, EC 5.1.3.13). Catalysed by dTDP-4-dehydrorhamnose 3,5-epimerase: rmlC_1 (Atep_19840), rmlC_2 (Atep_26920).
(4) dTDP-4-dehydro-beta-L-rhamnose => dTDP-L-rhamnose. dTDP-L-rhamnose + NADP+ <=> dTDP-4-dehydro-beta-L-rhamnose + NADPH + H+ (R02777, EC 1.1.1.133). Catalysed by dTDP-4-dehydrorhamnose reductase: rfbD (Atep_26930).

Further reactions
- D-Glucose 1-phosphate <=> D-Glucose 6-phosphate (R08639, EC 5.4.2.2). Catalysed by phosphoglucomutase: Atep_21540; phosphomannomutase / phosphoglucomutase: Atep_01890.
- 1D-myo-Inositol 3-phosphate => myo-Inositol. 1D-myo-Inositol 3-phosphate + H2O <=> myo-Inositol + Orthophosphate (R01187, EC 3.1.3.25). Catalysed by myo-inositol-1(or 4)-monophosphatase: suhB (Atep_01510), Atep_10510.
- D-Glucose => D-Glucose 6-phosphate. ATP + D-Glucose <=> ADP + D-Glucose 6-phosphate (R00299, EC 2.7.1.2). Catalysed by glucokinase: glk (Atep_17080).

Modules complete in this genome
- dTDP-L-Rha biosynthesis, Glc-1P => dTDP-L-Rha (M00793)
